Pathway: Glycine, serine and threonine metabolism - Naumovozyma dairenensis
KEGG pathway ndi00260
Organism: Naumovozyma dairenensis (Eukaryotes > Fungi > Ascomycetes > Saccharomycetes)
The steps and any description are KEGG's general ones. This genome's genes are matched to them by orthology.
Class: Metabolism > Amino acid metabolism

[Threonine biosynthesis, aspartate => homoserine => threonine (module M00018, complete in this genome)]
1) L-Aspartate => 4-Phospho-L-aspartate. ATP + L-Aspartate <=> ADP + 4-Phospho-L-aspartate (R00480, EC 2.7.2.4). Catalysed by aspartate kinase: NDAI0E04700 (NDAI_0E04700).
2) 4-Phospho-L-aspartate => L-Aspartate 4-semialdehyde. L-Aspartate 4-semialdehyde + Orthophosphate + NADP+ <=> 4-Phospho-L-aspartate + NADPH + H+ (R02291, EC 1.2.1.11). Catalysed by aspartate-semialdehyde dehydrogenase: NDAI0J00890 (NDAI_0J00890).
3) L-Aspartate 4-semialdehyde <=> L-Homoserine. L-Homoserine + NAD+ <=> L-Aspartate 4-semialdehyde + NADH + H+ (R01773, EC 1.1.1.3). Catalysed by homoserine dehydrogenase: NDAI0D03360 (NDAI_0D03360). Alternatively: L-Homoserine + NADP+ <=> L-Aspartate 4-semialdehyde + NADPH + H+ (R01775, EC 1.1.1.3). Catalysed by homoserine dehydrogenase: NDAI0D03360.
4) L-Homoserine => O-Phospho-L-homoserine. ATP + L-Homoserine <=> ADP + O-Phospho-L-homoserine (R01771, EC 2.7.1.39). Catalysed by homoserine kinase: NDAI0D01810 (NDAI_0D01810).
5) O-Phospho-L-homoserine => L-Threonine. O-Phospho-L-homoserine + H2O <=> L-Threonine + Orthophosphate (R01466, EC 4.2.3.1). Catalysed by threonine synthase: NDAI0I00480 (NDAI_0I00480).

[Serine biosynthesis, glycerate-3P => serine (module M00020, complete in this genome)]
1) 3-Phospho-D-glycerate <=> 3-Phosphonooxypyruvate. 3-Phospho-D-glycerate + NAD+ <=> 3-Phosphonooxypyruvate + NADH + H+ (R01513, EC 1.1.1.95). Catalysed by D-3-phosphoglycerate dehydrogenase / 2-oxoglutarate reductase: NDAI0A02360 (NDAI_0A02360), NDAI0A03110 (NDAI_0A03110).
2) 3-Phosphonooxypyruvate <=> O-Phospho-L-serine. O-Phospho-L-serine + 2-Oxoglutarate <=> 3-Phosphonooxypyruvate + L-Glutamate (R04173, EC 2.6.1.52). Catalysed by phosphoserine aminotransferase: NDAI0D02690 (NDAI_0D02690).
3) O-Phospho-L-serine => L-Serine. O-Phospho-L-serine + H2O <=> L-Serine + Orthophosphate (R00582, EC 3.1.3.3). Catalysed by phosphoserine phosphatase: NDAI0D02310 (NDAI_0D02310).

[Glycine cleavage system (module M00621, complete in this genome)]
1) Glycine + Lipoylprotein <=> [Protein]-S8-aminomethyldihydrolipoyllysine + CO2 (R03425, EC 1.4.4.2). Catalysed by glycine cleavage system P protein (glycine dehydrogenase): NDAI0I01060 (NDAI_0I01060).
2) [Protein]-S8-aminomethyldihydrolipoyllysine + Tetrahydrofolate <=> Dihydrolipoylprotein + 5,10-Methylenetetrahydrofolate + Ammonia (R04125, EC 2.1.2.10). Catalysed by glycine cleavage system T protein (aminomethyltransferase): NDAI0A05880 (NDAI_0A05880).
3) Dihydrolipoylprotein => Lipoylprotein. Dihydrolipoylprotein + NAD+ <=> Lipoylprotein + NADH + H+ (R03815, EC 1.8.1.4). Catalysed by dihydrolipoyl dehydrogenase: NDAI0C06400 (NDAI_0C06400).
4) From the substrate of step 2: Glycine + Tetrahydrofolate => Ammonia + 5,10-Methylenetetrahydrofolate. Glycine + Tetrahydrofolate + NAD+ <=> 5,10-Methylenetetrahydrofolate + Ammonia + CO2 + NADH + H+ (R01221, EC 1.4.1.27). Catalysed by glycine cleavage system P protein (glycine dehydrogenase): NDAI0I01060; dihydrolipoyl dehydrogenase: NDAI0C06400; glycine cleavage system T protein (aminomethyltransferase): NDAI0A05880; glycine cleavage system H protein: NDAI0H01930 (NDAI_0H01930).

[Cysteine biosynthesis, homocysteine + serine => cysteine (module M00338, complete in this genome)]
1) L-Serine + L-Homocysteine => L-Cystathionine. L-Serine + L-Homocysteine <=> L-Cystathionine + H2O (R01290, EC 4.2.1.22). Catalysed by cystathionine beta-synthase: NDAI0H00500 (NDAI_0H00500).
2) L-Cystathionine <=> L-Cysteine. L-Cystathionine + H2O <=> L-Cysteine + Ammonia + 2-Oxobutanoate (R01001, EC 4.4.1.1). Catalysed by cystathionine gamma-lyase: NDAI0H02400 (NDAI_0H02400).

[Further reactions]
Glycine <=> L-Serine. 5,10-Methylenetetrahydrofolate + Glycine + H2O <=> Tetrahydrofolate + L-Serine (R00945, EC 2.1.2.1). Catalysed by glycine hydroxymethyltransferase: NDAI0B04670 (NDAI_0B04670), NDAI0G03140 (NDAI_0G03140).
L-Serine => Pyruvate. L-Serine <=> Pyruvate + Ammonia (R00220, EC 4.3.1.17, 4.3.1.19). Catalysed by threonine dehydratase: NDAI0A01810 (NDAI_0A01810); L-serine/L-threonine ammonia-lyase: NDAI0A00120 (NDAI_0A00120), NDAI0K02950 (NDAI_0K02950).
L-Threonine <=> Glycine. L-Threonine <=> Glycine + Acetaldehyde (R00751, EC 4.1.2.48). Catalysed by threonine aldolase: NDAI0B01210 (NDAI_0B01210).
Glycine => Glyoxylate. Glycine + H2O + Oxygen <=> Glyoxylate + Ammonia + Hydrogen peroxide (R00366, EC 1.4.3.3). Catalysed by D-amino-acid oxidase: NDAI0C06370 (NDAI_0C06370).
Glycine <=> Glyoxylate. Glycine + 2-Oxoglutarate <=> Glyoxylate + L-Glutamate (R00372, EC 2.6.1.44). Catalysed by alanine-glyoxylate transaminase / serine-glyoxylate transaminase / serine-pyruvate transaminase: NDAI0G03130 (NDAI_0G03130).
Glycine => 5-Aminolevulinate. Succinyl-CoA + Glycine <=> 5-Aminolevulinate + CoA + CO2 (R00830, EC 2.3.1.37). Catalysed by 5-aminolevulinate synthase: NDAI0C05010 (NDAI_0C05010).
Glycine <=> L-Allothreonine. L-Allothreonine <=> Glycine + Acetaldehyde (R06171, EC 4.1.2.48). Catalysed by threonine aldolase: NDAI0B01210.
L-Allothreonine => L-2-Amino-3-oxobutanoic acid. L-Allothreonine + NADP+ <=> L-2-Amino-3-oxobutanoic acid + NADPH + H+ (R10851, EC 1.1.1.381). Catalysed by 3-hydroxy acid dehydrogenase / malonic semialdehyde reductase: NDAI0K01000 (NDAI_0K01000).
L-Threonine => 2-Oxobutanoate. L-Threonine <=> 2-Oxobutanoate + Ammonia (R00996, EC 4.3.1.19). Catalysed by threonine dehydratase: NDAI0A01810; L-serine/L-threonine ammonia-lyase: NDAI0A00120, NDAI0K02950.
L-Serine <=> Hydroxypyruvate. L-Serine + Pyruvate <=> Hydroxypyruvate + L-Alanine (R00585, EC 2.6.1.51). Catalysed by alanine-glyoxylate transaminase / serine-glyoxylate transaminase / serine-pyruvate transaminase: NDAI0G03130.
L-Serine <=> Glycine. L-Serine + Glyoxylate <=> Hydroxypyruvate + Glycine (R00588, EC 2.6.1.45). Catalysed by alanine-glyoxylate transaminase / serine-glyoxylate transaminase / serine-pyruvate transaminase: NDAI0G03130.
D-Serine <=> Pyruvate. D-Serine <=> Pyruvate + Ammonia (R00221, EC 4.3.1.18). Catalysed by D-serine ammonia-lyase: NDAI0B02730 (NDAI_0B02730).
L-Serine => L-Cysteine. L-Serine + Hydrogen sulfide <=> L-Cysteine + H2O (R00891, EC 4.2.1.22). Catalysed by cystathionine beta-synthase: NDAI0H00500.
L-Serine => Phosphatidylserine. CDP-diacylglycerol + L-Serine <=> CMP + Phosphatidylserine (R01800, EC 2.7.8.8). Catalysed by CDP-diacylglycerol---serine O-phosphatidyltransferase: NDAI0B05970 (NDAI_0B05970), NDAI0I02870 (NDAI_0I02870).
L-Serine => L-Tryptophan. L-Serine + Indoleglycerol phosphate <=> L-Tryptophan + D-Glyceraldehyde 3-phosphate + H2O (R02722, EC 4.2.1.20). Catalysed by tryptophan synthase: NDAI0H00580 (NDAI_0H00580).
D-Glycerate => 3-Phospho-D-glycerate. ATP + D-Glycerate <=> ADP + 3-Phospho-D-glycerate (R01514, EC 2.7.1.31). Catalysed by D-glycerate 3-kinase: NDAI0D02280 (NDAI_0D02280).
2-Phospho-D-glycerate <=> 3-Phospho-D-glycerate (R01518, EC 5.4.2.11). Catalysed by 2,3-bisphosphoglycerate-dependent phosphoglycerate mutase: NDAI0C03860 (NDAI_0C03860), NDAI0G02990 (NDAI_0G02990).

[Modules complete in this genome]
Serine biosynthesis, glycerate-3P => serine (M00020)
Cysteine biosynthesis, homocysteine + serine => cysteine (M00338)
Threonine biosynthesis, aspartate => homoserine => threonine (M00018)
Glycine cleavage system (M00621)
